# Valine, leucine and isoleucine degradation - Candidatus Brocadia pituitae
KEGG pathway bpit00280
Organism: Candidatus Brocadia pituitae (Prokaryotes > Bacteria > Planctomycetota > Brocadia)
The steps and any description are KEGG's general ones. This genome's genes are matched to them by orthology.
Class: Metabolism > Amino acid metabolism

## Reactions
* L-Leucine <=> 4-Methyl-2-oxopentanoate. L-Leucine + 2-Oxoglutarate <=> 4-Methyl-2-oxopentanoate + L-Glutamate (R01090, EC 2.6.1.42). Catalysed by branched-chain amino acid aminotransferase: BPIT_33120, BPIT_34320.
* [Dihydrolipoyllysine-residue (2-methylpropanoyl)transferase] S-(3-methylbutanoyl)dihydrolipoyllysine => 3-Methylbutanoyl-CoA + Enzyme N6-(dihydrolipoyl)lysine. 3-Methylbutanoyl-CoA + Enzyme N6-(dihydrolipoyl)lysine <=> CoA + [Dihydrolipoyllysine-residue (2-methylpropanoyl)transferase] S-(3-methylbutanoyl)dihydrolipoyllysine (R04097, EC 2.3.1.168). Catalysed by 2-oxoisovalerate dehydrogenase E2 component (dihydrolipoyl transacylase): BPIT_09320.
* Enzyme N6-(dihydrolipoyl)lysine => Enzyme N6-(lipoyl)lysine. Enzyme N6-(dihydrolipoyl)lysine + NAD+ <=> Enzyme N6-(lipoyl)lysine + NADH + H+ (R07618, EC 1.8.1.4). Catalysed by dihydrolipoyl dehydrogenase: BPIT_18890.
* [Dihydrolipoyllysine-residue (2-methylpropanoyl)transferase] S-(2-methylbutanoyl)dihydrolipoyllysine => (S)-2-Methylbutanoyl-CoA + Enzyme N6-(dihydrolipoyl)lysine. (S)-2-Methylbutanoyl-CoA + Enzyme N6-(dihydrolipoyl)lysine <=> CoA + [Dihydrolipoyllysine-residue (2-methylpropanoyl)transferase] S-(2-methylbutanoyl)dihydrolipoyllysine (R03174, EC 2.3.1.168). Catalysed by 2-oxoisovalerate dehydrogenase E2 component (dihydrolipoyl transacylase): BPIT_09320.
* [Dihydrolipoyllysine-residue (2-methylpropanoyl)transferase] S-(2-methylpropanoyl)dihydrolipoyllysine => 2-Methylpropanoyl-CoA + Enzyme N6-(dihydrolipoyl)lysine. 2-Methylpropanoyl-CoA + Enzyme N6-(dihydrolipoyl)lysine <=> CoA + [Dihydrolipoyllysine-residue (2-methylpropanoyl)transferase] S-(2-methylpropanoyl)dihydrolipoyllysine (R02662, EC 2.3.1.168). Catalysed by 2-oxoisovalerate dehydrogenase E2 component (dihydrolipoyl transacylase): BPIT_09320.
* (S)-Methylmalonate semialdehyde => Methylmalonate. (S)-Methylmalonate semialdehyde + NAD+ + H2O <=> Methylmalonate + NADH + H+ (R03869, EC 1.2.1.3). Catalysed by aldehyde dehydrogenase (NAD+): BPIT_19370.
* L-Valine <=> 3-Methyl-2-oxobutanoic acid. L-Valine + 2-Oxoglutarate <=> 3-Methyl-2-oxobutanoic acid + L-Glutamate (R01214, EC 2.6.1.42). Catalysed by branched-chain amino acid aminotransferase: BPIT_33120, BPIT_34320.
* L-Isoleucine <=> (S)-3-Methyl-2-oxopentanoic acid. L-Isoleucine + 2-Oxoglutarate <=> (S)-3-Methyl-2-oxopentanoic acid + L-Glutamate (R02199, EC 2.6.1.42). Catalysed by branched-chain amino acid aminotransferase: BPIT_33120, BPIT_34320.
